# Chromatin organisation > post-translational histone modification > histone lysine methylation > JmjC group histone demethylase activities > histone demethylase (PKDM12)

Organism: Triticum dicoccoides
Source: MapMan bin assignment (PLAZA 5.0)

Genes assigned to this bin (4):
TRIDC5AG019750 TRIDC5BG043920 TRIDC7AG031510 TRIDC7BG023010

Identifier: 12.3.3.8.8
Parent bin: Chromatin organisation > post-translational histone modification > histone lysine methylation > JmjC group histone demethylase activities
